Pathway: Aminoacyl-tRNA biosynthesis - Natrinema longum
KEGG pathway hlo00970
Organism: Natrinema longum (Prokaryotes > Archaea > Methanobacteriota > Natrinema)
Derived from the reference map by orthology, which does not show that the pathway is active here.
Class: Genetic Information Processing > Translation

## Reactions
L-Tyrosine => L-Tyrosyl-tRNA(Tyr). ATP + L-Tyrosine + tRNA(Tyr) <=> AMP + Diphosphate + L-Tyrosyl-tRNA(Tyr) (R02918, EC 6.1.1.1). Catalysed by tyrosyl-tRNA synthetase: J0X27_11935.
L-Alanine => L-Alanyl-tRNA. ATP + L-Alanine + tRNA(Ala) <=> AMP + Diphosphate + L-Alanyl-tRNA (R03038, EC 6.1.1.7). Catalysed by alanyl-tRNA synthetase: J0X27_05010, J0X27_06005.
L-Arginine => L-Arginyl-tRNA(Arg). ATP + L-Arginine + tRNA(Arg) <=> AMP + Diphosphate + L-Arginyl-tRNA(Arg) (R03646, EC 6.1.1.19). Catalysed by arginyl-tRNA synthetase: J0X27_13050.
L-Aspartate => L-Aspartyl-tRNA(Asn). ATP + L-Aspartate + tRNA(Asn) <=> AMP + Diphosphate + L-Aspartyl-tRNA(Asn) (R03647, EC 6.1.1.23). Catalysed by nondiscriminating aspartyl-tRNA synthetase: aspS (J0X27_05115).
L-Asparaginyl-tRNA(Asn) => L-Aspartyl-tRNA(Asn). L-Asparaginyl-tRNA(Asn) + L-Glutamate + Orthophosphate + ADP <=> L-Aspartyl-tRNA(Asn) + L-Glutamine + ATP + H2O (R04212, EC 6.3.5.6). Catalysed by aspartyl-tRNA(Asn)/glutamyl-tRNA(Gln) amidotransferase subunit A: gatA (J0X27_00435); aspartyl-tRNA(Asn)/glutamyl-tRNA(Gln) amidotransferase subunit B: gatB (J0X27_04160); aspartyl-tRNA(Asn)/glutamyl-tRNA(Gln) amidotransferase subunit C: gatC (J0X27_00430).
L-Cysteine => L-Cysteinyl-tRNA(Cys). ATP + L-Cysteine + tRNA(Cys) <=> AMP + Diphosphate + L-Cysteinyl-tRNA(Cys) (R03650, EC 6.1.1.16). Catalysed by cysteinyl-tRNA synthetase: J0X27_00700.
Glutaminyl-tRNA => L-Glutamyl-tRNA(Gln). Glutaminyl-tRNA + L-Glutamate + Orthophosphate + ADP <=> L-Glutamyl-tRNA(Gln) + L-Glutamine + ATP + H2O (R03905, EC 6.3.5.7). Catalysed by aspartyl-tRNA(Asn)/glutamyl-tRNA(Gln) amidotransferase subunit A: gatA; aspartyl-tRNA(Asn)/glutamyl-tRNA(Gln) amidotransferase subunit B: gatB; aspartyl-tRNA(Asn)/glutamyl-tRNA(Gln) amidotransferase subunit C: gatC; glutamyl-tRNA(Gln) amidotransferase subunit E: gatE (J0X27_00745); glutamyl-tRNA(Gln) amidotransferase subunit D: gatD (J0X27_12220).
Glycine => Glycyl-tRNA(Gly). ATP + Glycine + tRNA(Gly) <=> AMP + Diphosphate + Glycyl-tRNA(Gly) (R03654, EC 6.1.1.14). Catalysed by glycyl-tRNA synthetase: glyS (J0X27_08905).
L-Histidine => L-Histidyl-tRNA(His). ATP + L-Histidine + tRNA(His) <=> AMP + Diphosphate + L-Histidyl-tRNA(His) (R03655, EC 6.1.1.21). Catalysed by histidyl-tRNA synthetase: J0X27_05800.
L-Isoleucine => L-Isoleucyl-tRNA(Ile). ATP + L-Isoleucine + tRNA(Ile) <=> AMP + Diphosphate + L-Isoleucyl-tRNA(Ile) (R03656, EC 6.1.1.5). Catalysed by isoleucyl-tRNA synthetase: J0X27_09535.
L-Leucine => L-Leucyl-tRNA. ATP + L-Leucine + tRNA(Leu) <=> AMP + Diphosphate + L-Leucyl-tRNA (R03657, EC 6.1.1.4). Catalysed by leucyl-tRNA synthetase: J0X27_03530, J0X27_10275.
L-Lysine => L-Lysyl-tRNA. ATP + L-Lysine + tRNA(Lys) <=> AMP + Diphosphate + L-Lysyl-tRNA (R03658, EC 6.1.1.6). Catalysed by lysyl-tRNA synthetase, class I: J0X27_05750.
L-Methionine => L-Methionyl-tRNA. ATP + L-Methionine + tRNA(Met) <=> AMP + Diphosphate + L-Methionyl-tRNA (R03659, EC 6.1.1.10). Catalysed by methionyl-tRNA synthetase: metG (J0X27_10110).
L-Phenylalanine => L-Phenylalanyl-tRNA(Phe). ATP + L-Phenylalanine + tRNA(Phe) <=> AMP + Diphosphate + L-Phenylalanyl-tRNA(Phe) (R03660, EC 6.1.1.20). Catalysed by phenylalanyl-tRNA synthetase alpha chain: J0X27_09415; phenylalanyl-tRNA synthetase beta chain: J0X27_09420.
L-Proline => L-Prolyl-tRNA(Pro). ATP + L-Proline + tRNA(Pro) <=> AMP + Diphosphate + L-Prolyl-tRNA(Pro) (R03661, EC 6.1.1.15). Catalysed by prolyl-tRNA synthetase: J0X27_05565.
L-Serine => L-Seryl-tRNA(Ser). ATP + L-Serine + tRNA(Ser) <=> AMP + Diphosphate + L-Seryl-tRNA(Ser) (R03662, EC 6.1.1.11). Catalysed by seryl-tRNA synthetase: serS (J0X27_08460).
L-Threonine => L-Threonyl-tRNA(Thr). ATP + L-Threonine + tRNA(Thr) <=> AMP + Diphosphate + L-Threonyl-tRNA(Thr) (R03663, EC 6.1.1.3). Catalysed by threonyl-tRNA synthetase: thrS (J0X27_13475).
L-Tryptophan => L-Tryptophanyl-tRNA(Trp). ATP + L-Tryptophan + tRNA(Trp) <=> AMP + Diphosphate + L-Tryptophanyl-tRNA(Trp) (R03664, EC 6.1.1.2). Catalysed by tryptophanyl-tRNA synthetase: J0X27_09400, J0X27_10230.
L-Valine => L-Valyl-tRNA(Val). ATP + L-Valine + tRNA(Val) <=> AMP + Diphosphate + L-Valyl-tRNA(Val) (R03665, EC 6.1.1.9). Catalysed by valyl-tRNA synthetase: J0X27_06975.
L-Aspartate => L-Aspartyl-tRNA(Asp). tRNA(Asp) + L-Aspartate + ATP <=> L-Aspartyl-tRNA(Asp) + Diphosphate + AMP (R05577, EC 6.1.1.23). Catalysed by nondiscriminating aspartyl-tRNA synthetase: aspS.
L-Glutamate => L-Glutamyl-tRNA(Glu). tRNA(Glu) + L-Glutamate + ATP <=> L-Glutamyl-tRNA(Glu) + Diphosphate + AMP (R05578, EC 6.1.1.17). Catalysed by glutamyl-tRNA synthetase: J0X27_14690.
L-Serine => L-Seryl-tRNA(Sec). ATP + L-Serine + tRNA(Sec) <=> AMP + Diphosphate + L-Seryl-tRNA(Sec) (R08218, EC 6.1.1.11). Catalysed by seryl-tRNA synthetase: serS.

## Other genes on the map
J0X27_00955: tRNA-Ala [K14218]
J0X27_04375: tRNA-Ala [K14218]
J0X27_07525: tRNA-Ala [K14218]
J0X27_12045: tRNA-Ala [K14218]
J0X27_13330: tRNA-Ala [K14218]
J0X27_02445: tRNA-Arg [K14219]
J0X27_07690: tRNA-Arg [K14219]
J0X27_11185: tRNA-Arg [K14219]
J0X27_15275: tRNA-Arg [K14219]
J0X27_06240: tRNA-Asn [K14220]
J0X27_10115: tRNA-Asp [K14221]
J0X27_10120: tRNA-Asp [K14221]
J0X27_12060: tRNA-Cys [K14222]
J0X27_03515: tRNA-Gln [K14223]
J0X27_09025: tRNA-Gln [K14223]
J0X27_01000: tRNA-Glu [K14224]
J0X27_14780: tRNA-Glu [K14224]
J0X27_04385: tRNA-Gly [K14225]
J0X27_04735: tRNA-Gly [K14225]
J0X27_10365: tRNA-Gly [K14225]
J0X27_16190: tRNA-His [K14226]
J0X27_09370: tRNA-Ile [K14227]
J0X27_01785: tRNA-Leu [K14228]
J0X27_08360: tRNA-Leu [K14228]
J0X27_14095: tRNA-Leu [K14228]
J0X27_14590: tRNA-Leu [K14228]
J0X27_17150: tRNA-Leu [K14228]
J0X27_12065: tRNA-Lys [K14229]
J0X27_15730: tRNA-Lys [K14229]
J0X27_04050: tRNA-Met [K14230]
J0X27_04855: tRNA-Met [K14230]
J0X27_06210: tRNA-Ile [K14230]
J0X27_16305: tRNA-Phe [K14231]
J0X27_04545: tRNA-Pro [K14232]
J0X27_07420: tRNA-Pro [K14232]
J0X27_11055: tRNA-Pro [K14232]
J0X27_02085: tRNA-Ser [K14233]
J0X27_13420: tRNA-Ser [K14233]
J0X27_14565: tRNA-Ser [K14233]
J0X27_14935: tRNA-Ser [K14233]
J0X27_02180: tRNA-Thr [K14234]
J0X27_10390: tRNA-Thr [K14234]
J0X27_11840: tRNA-Thr [K14234]
J0X27_01425: tRNA-Trp [K14235]
J0X27_12870: tRNA-Tyr [K14236]
J0X27_14140: tRNA-Val [K14237]
J0X27_16315: tRNA-Val [K14237]
J0X27_17500: tRNA-Val [K14237]
